Regulon: evm.TU.supercontig_111.11 targets (part 1 of 2)
Species: Carica papaya
Database: PlantRegMap
Method: promoter scan with the factor's binding motif, no further support

Genes with the motif in their promoter (1899):
evm.TU.contig_26701, evm.TU.contig_27319, evm.TU.contig_28517, evm.TU.contig_28808, evm.TU.contig_29070, evm.TU.contig_29561, evm.TU.contig_30057, evm.TU.contig_30986, evm.TU.contig_30987, evm.TU.contig_31037, evm.TU.contig_31183, evm.TU.contig_31283, evm.TU.contig_31298, evm.TU.contig_31349, evm.TU.contig_31515, evm.TU.contig_31881, evm.TU.contig_32259, evm.TU.contig_32595, evm.TU.contig_32795, evm.TU.contig_32853, evm.TU.contig_32965, evm.TU.contig_32989, evm.TU.contig_33076, evm.TU.contig_33192, evm.TU.contig_33229,
evm.TU.contig_33315, evm.TU.contig_33317, evm.TU.contig_33359, evm.TU.contig_33386, evm.TU.contig_33447, evm.TU.contig_33460, evm.TU.contig_33573, evm.TU.contig_33751, evm.TU.contig_33773, evm.TU.contig_33832, evm.TU.contig_33845, evm.TU.contig_34042, evm.TU.contig_34152, evm.TU.contig_34274, evm.TU.contig_34419, evm.TU.contig_34427, evm.TU.contig_34438, evm.TU.contig_34472, evm.TU.contig_34479, evm.TU.contig_34480, evm.TU.contig_34499, evm.TU.contig_34650, evm.TU.contig_34684, evm.TU.contig_34790, evm.TU.contig_35052,
evm.TU.contig_35114, evm.TU.contig_35235, evm.TU.contig_35560, evm.TU.contig_35820, evm.TU.contig_35870, evm.TU.contig_35936, evm.TU.contig_36028, evm.TU.contig_36131, evm.TU.contig_36163, evm.TU.contig_36235, evm.TU.contig_36352, evm.TU.contig_36386, evm.TU.contig_36472, evm.TU.contig_36484, evm.TU.contig_36669, evm.TU.contig_36683, evm.TU.contig_36699, evm.TU.contig_36768, evm.TU.contig_36770, evm.TU.contig_36910, evm.TU.contig_36920, evm.TU.contig_37112, evm.TU.contig_37122, evm.TU.contig_37155, evm.TU.contig_37200,
evm.TU.contig_37634, evm.TU.contig_37803, evm.TU.contig_37900, evm.TU.contig_38087, evm.TU.contig_38118, evm.TU.contig_38183, evm.TU.contig_38326, evm.TU.contig_38432, evm.TU.contig_38615, evm.TU.contig_38626, evm.TU.contig_38707, evm.TU.contig_38781, evm.TU.contig_38868, evm.TU.contig_38992, evm.TU.contig_39081, evm.TU.contig_39277, evm.TU.contig_39365, evm.TU.contig_39412, evm.TU.contig_39516, evm.TU.contig_39681, evm.TU.contig_39765, evm.TU.contig_39823, evm.TU.contig_40392, evm.TU.contig_40434, evm.TU.contig_40494,
evm.TU.contig_40888, evm.TU.contig_41259, evm.TU.contig_41589, evm.TU.contig_41782, evm.TU.contig_41892, evm.TU.contig_41904, evm.TU.contig_41986, evm.TU.contig_42133, evm.TU.contig_42160, evm.TU.contig_42168, evm.TU.contig_42286, evm.TU.contig_42297, evm.TU.contig_42514, evm.TU.contig_42620, evm.TU.contig_42761, evm.TU.contig_43201, evm.TU.contig_43572, evm.TU.contig_43701, evm.TU.contig_43781, evm.TU.contig_43825, evm.TU.contig_44068, evm.TU.contig_44090, evm.TU.contig_44118, evm.TU.contig_44173, evm.TU.contig_44270,
evm.TU.contig_44280, evm.TU.contig_44292, evm.TU.contig_44490, evm.TU.contig_44539, evm.TU.contig_44587, evm.TU.contig_44706, evm.TU.contig_44717, evm.TU.contig_45547, evm.TU.contig_46157, evm.TU.contig_47084, evm.TU.contig_47483, evm.TU.supercontig_0.117, evm.TU.supercontig_0.133, evm.TU.supercontig_0.141, evm.TU.supercontig_0.145, evm.TU.supercontig_0.156, evm.TU.supercontig_0.18, evm.TU.supercontig_0.185, evm.TU.supercontig_0.28, evm.TU.supercontig_0.63, evm.TU.supercontig_1.11, evm.TU.supercontig_1.115, evm.TU.supercontig_1.118, evm.TU.supercontig_1.131, evm.TU.supercontig_1.132,
evm.TU.supercontig_1.139, evm.TU.supercontig_1.14, evm.TU.supercontig_1.15, evm.TU.supercontig_1.152, evm.TU.supercontig_1.166, evm.TU.supercontig_1.181, evm.TU.supercontig_1.20, evm.TU.supercontig_1.201, evm.TU.supercontig_1.206, evm.TU.supercontig_1.271, evm.TU.supercontig_1.295, evm.TU.supercontig_1.3, evm.TU.supercontig_1.303, evm.TU.supercontig_1.308, evm.TU.supercontig_1.320, evm.TU.supercontig_1.321, evm.TU.supercontig_1.344, evm.TU.supercontig_1.354, evm.TU.supercontig_1.378, evm.TU.supercontig_1.390, evm.TU.supercontig_1.415, evm.TU.supercontig_1.417, evm.TU.supercontig_1.42, evm.TU.supercontig_1.43, evm.TU.supercontig_1.430,
evm.TU.supercontig_1.45, evm.TU.supercontig_1.56, evm.TU.supercontig_1.76, evm.TU.supercontig_1.79, evm.TU.supercontig_1.88, evm.TU.supercontig_10.102, evm.TU.supercontig_10.108, evm.TU.supercontig_10.124, evm.TU.supercontig_10.160, evm.TU.supercontig_10.220, evm.TU.supercontig_10.229, evm.TU.supercontig_10.262, evm.TU.supercontig_10.42, evm.TU.supercontig_10.66, evm.TU.supercontig_10.82, evm.TU.supercontig_10.98, evm.TU.supercontig_101.11, evm.TU.supercontig_101.36, evm.TU.supercontig_1018.1, evm.TU.supercontig_102.2, evm.TU.supercontig_102.23, evm.TU.supercontig_102.30, evm.TU.supercontig_102.5, evm.TU.supercontig_1020.2, evm.TU.supercontig_1026.2,
evm.TU.supercontig_1028.1, evm.TU.supercontig_1028.2, evm.TU.supercontig_103.24, evm.TU.supercontig_103.31, evm.TU.supercontig_103.38, evm.TU.supercontig_103.49, evm.TU.supercontig_103.61, evm.TU.supercontig_103.66, evm.TU.supercontig_103.67, evm.TU.supercontig_103.8, evm.TU.supercontig_103.85, evm.TU.supercontig_103.93, evm.TU.supercontig_103.97, evm.TU.supercontig_1030.2, evm.TU.supercontig_104.112, evm.TU.supercontig_104.18, evm.TU.supercontig_104.26, evm.TU.supercontig_104.29, evm.TU.supercontig_104.33, evm.TU.supercontig_104.49, evm.TU.supercontig_104.57, evm.TU.supercontig_104.58, evm.TU.supercontig_104.61, evm.TU.supercontig_104.81, evm.TU.supercontig_104.96,
evm.TU.supercontig_104.98, evm.TU.supercontig_1040.2, evm.TU.supercontig_1046.1, evm.TU.supercontig_1057.1, evm.TU.supercontig_106.107, evm.TU.supercontig_106.35, evm.TU.supercontig_106.38, evm.TU.supercontig_106.39, evm.TU.supercontig_106.42, evm.TU.supercontig_106.5, evm.TU.supercontig_106.61, evm.TU.supercontig_106.9, evm.TU.supercontig_1064.1, evm.TU.supercontig_107.103, evm.TU.supercontig_107.104, evm.TU.supercontig_107.110, evm.TU.supercontig_107.19, evm.TU.supercontig_107.31, evm.TU.supercontig_107.55, evm.TU.supercontig_107.60, evm.TU.supercontig_107.69, evm.TU.supercontig_107.8, evm.TU.supercontig_107.82, evm.TU.supercontig_108.10, evm.TU.supercontig_108.28,
evm.TU.supercontig_108.29, evm.TU.supercontig_108.32, evm.TU.supercontig_108.37, evm.TU.supercontig_108.41, evm.TU.supercontig_108.5, evm.TU.supercontig_108.57, evm.TU.supercontig_109.16, evm.TU.supercontig_109.6, evm.TU.supercontig_109.7, evm.TU.supercontig_11.1, evm.TU.supercontig_11.12, evm.TU.supercontig_11.127, evm.TU.supercontig_11.128, evm.TU.supercontig_11.132, evm.TU.supercontig_11.153, evm.TU.supercontig_11.2, evm.TU.supercontig_11.33, evm.TU.supercontig_11.66, evm.TU.supercontig_11.75, evm.TU.supercontig_11.93, evm.TU.supercontig_110.15, evm.TU.supercontig_110.18, evm.TU.supercontig_110.31, evm.TU.supercontig_110.35, evm.TU.supercontig_110.9,
evm.TU.supercontig_1108.1, evm.TU.supercontig_111.28, evm.TU.supercontig_111.48, evm.TU.supercontig_111.59, evm.TU.supercontig_111.60, evm.TU.supercontig_112.14, evm.TU.supercontig_112.15, evm.TU.supercontig_112.30, evm.TU.supercontig_112.4, evm.TU.supercontig_112.55, evm.TU.supercontig_112.58, evm.TU.supercontig_112.7, evm.TU.supercontig_112.71, evm.TU.supercontig_112.82, evm.TU.supercontig_112.83, evm.TU.supercontig_112.92, evm.TU.supercontig_112.94, evm.TU.supercontig_1125.1, evm.TU.supercontig_113.10, evm.TU.supercontig_113.16, evm.TU.supercontig_113.26, evm.TU.supercontig_113.28, evm.TU.supercontig_113.3, evm.TU.supercontig_113.38, evm.TU.supercontig_113.44,
evm.TU.supercontig_113.46, evm.TU.supercontig_113.47, evm.TU.supercontig_114.1, evm.TU.supercontig_114.35, evm.TU.supercontig_114.4, evm.TU.supercontig_114.40, evm.TU.supercontig_114.55, evm.TU.supercontig_114.61, evm.TU.supercontig_1141.2, evm.TU.supercontig_115.11, evm.TU.supercontig_115.45, evm.TU.supercontig_115.46, evm.TU.supercontig_115.52, evm.TU.supercontig_115.55, evm.TU.supercontig_115.59, evm.TU.supercontig_115.62, evm.TU.supercontig_115.65, evm.TU.supercontig_115.68, evm.TU.supercontig_1158.3, evm.TU.supercontig_116.32, evm.TU.supercontig_116.51, evm.TU.supercontig_116.54, evm.TU.supercontig_116.61, evm.TU.supercontig_116.76, evm.TU.supercontig_116.79,
evm.TU.supercontig_116.8, evm.TU.supercontig_116.89, evm.TU.supercontig_1163.1, evm.TU.supercontig_117.3, evm.TU.supercontig_117.38, evm.TU.supercontig_118.18, evm.TU.supercontig_118.23, evm.TU.supercontig_118.29, evm.TU.supercontig_119.10, evm.TU.supercontig_119.24, evm.TU.supercontig_119.49, evm.TU.supercontig_119.77, evm.TU.supercontig_12.102, evm.TU.supercontig_12.108, evm.TU.supercontig_12.129, evm.TU.supercontig_12.145, evm.TU.supercontig_12.146, evm.TU.supercontig_12.147, evm.TU.supercontig_12.170, evm.TU.supercontig_12.174, evm.TU.supercontig_12.182, evm.TU.supercontig_12.201, evm.TU.supercontig_12.209, evm.TU.supercontig_12.213, evm.TU.supercontig_12.218,
evm.TU.supercontig_12.225, evm.TU.supercontig_12.238, evm.TU.supercontig_12.279, evm.TU.supercontig_12.286, evm.TU.supercontig_12.289, evm.TU.supercontig_12.305, evm.TU.supercontig_12.306, evm.TU.supercontig_12.307, evm.TU.supercontig_12.87, evm.TU.supercontig_12.97, evm.TU.supercontig_120.10, evm.TU.supercontig_120.19, evm.TU.supercontig_120.22, evm.TU.supercontig_120.27, evm.TU.supercontig_120.34, evm.TU.supercontig_120.39, evm.TU.supercontig_1212.3, evm.TU.supercontig_1214.1, evm.TU.supercontig_122.22, evm.TU.supercontig_122.27, evm.TU.supercontig_122.31, evm.TU.supercontig_122.7, evm.TU.supercontig_123.38, evm.TU.supercontig_123.45, evm.TU.supercontig_123.6,
evm.TU.supercontig_124.47, evm.TU.supercontig_124.52, evm.TU.supercontig_1240.2, evm.TU.supercontig_1244.2, evm.TU.supercontig_1244.4, evm.TU.supercontig_1247.2, evm.TU.supercontig_125.23, evm.TU.supercontig_126.20, evm.TU.supercontig_126.29, evm.TU.supercontig_126.50, evm.TU.supercontig_126.8, evm.TU.supercontig_127.2, evm.TU.supercontig_127.24, evm.TU.supercontig_127.31, evm.TU.supercontig_127.34, evm.TU.supercontig_127.53, evm.TU.supercontig_127.54, evm.TU.supercontig_128.1, evm.TU.supercontig_128.28, evm.TU.supercontig_128.43, evm.TU.supercontig_128.45, evm.TU.supercontig_128.5, evm.TU.supercontig_128.55, evm.TU.supercontig_128.56, evm.TU.supercontig_128.59,
evm.TU.supercontig_128.64, evm.TU.supercontig_129.17, evm.TU.supercontig_129.36, evm.TU.supercontig_129.40, evm.TU.supercontig_129.43, evm.TU.supercontig_129.64, evm.TU.supercontig_129.7, evm.TU.supercontig_129.78, evm.TU.supercontig_13.116, evm.TU.supercontig_13.150, evm.TU.supercontig_13.157, evm.TU.supercontig_13.164, evm.TU.supercontig_13.166, evm.TU.supercontig_13.206, evm.TU.supercontig_13.22, evm.TU.supercontig_13.227, evm.TU.supercontig_13.231, evm.TU.supercontig_13.251, evm.TU.supercontig_13.259, evm.TU.supercontig_13.267, evm.TU.supercontig_13.273, evm.TU.supercontig_13.30, evm.TU.supercontig_13.305, evm.TU.supercontig_13.37, evm.TU.supercontig_13.42,
evm.TU.supercontig_13.44, evm.TU.supercontig_13.59, evm.TU.supercontig_13.82, evm.TU.supercontig_13.85, evm.TU.supercontig_13.86, evm.TU.supercontig_130.38, evm.TU.supercontig_130.49, evm.TU.supercontig_130.57, evm.TU.supercontig_130.66, evm.TU.supercontig_130.83, evm.TU.supercontig_1309.1, evm.TU.supercontig_131.12, evm.TU.supercontig_131.61, evm.TU.supercontig_131.62, evm.TU.supercontig_131.86, evm.TU.supercontig_131.87, evm.TU.supercontig_132.10, evm.TU.supercontig_132.12, evm.TU.supercontig_132.13, evm.TU.supercontig_132.23, evm.TU.supercontig_132.25, evm.TU.supercontig_132.31, evm.TU.supercontig_132.32, evm.TU.supercontig_132.33, evm.TU.supercontig_132.43,
evm.TU.supercontig_132.46, evm.TU.supercontig_132.59, evm.TU.supercontig_132.60, evm.TU.supercontig_133.19, evm.TU.supercontig_1332.1, evm.TU.supercontig_1337.2, evm.TU.supercontig_134.3, evm.TU.supercontig_1346.4, evm.TU.supercontig_135.30, evm.TU.supercontig_135.36, evm.TU.supercontig_135.38, evm.TU.supercontig_135.43, evm.TU.supercontig_136.3, evm.TU.supercontig_136.36, evm.TU.supercontig_1360.1, evm.TU.supercontig_137.19, evm.TU.supercontig_137.27, evm.TU.supercontig_137.5, evm.TU.supercontig_137.9, evm.TU.supercontig_1376.2, evm.TU.supercontig_138.44, evm.TU.supercontig_139.62, evm.TU.supercontig_139.73, evm.TU.supercontig_14.101, evm.TU.supercontig_14.117,
evm.TU.supercontig_14.12, evm.TU.supercontig_14.126, evm.TU.supercontig_14.129, evm.TU.supercontig_14.140, evm.TU.supercontig_14.168, evm.TU.supercontig_14.172, evm.TU.supercontig_14.179, evm.TU.supercontig_14.191, evm.TU.supercontig_14.193, evm.TU.supercontig_14.20, evm.TU.supercontig_14.24, evm.TU.supercontig_14.242, evm.TU.supercontig_14.39, evm.TU.supercontig_14.44, evm.TU.supercontig_14.52, evm.TU.supercontig_14.61, evm.TU.supercontig_14.64, evm.TU.supercontig_14.76, evm.TU.supercontig_14.79, evm.TU.supercontig_14.83, evm.TU.supercontig_140.32, evm.TU.supercontig_140.38, evm.TU.supercontig_140.40, evm.TU.supercontig_140.44, evm.TU.supercontig_140.55,
evm.TU.supercontig_140.9, evm.TU.supercontig_141.13, evm.TU.supercontig_141.14, evm.TU.supercontig_141.5, evm.TU.supercontig_1414.2, evm.TU.supercontig_142.24, evm.TU.supercontig_142.35, evm.TU.supercontig_142.45, evm.TU.supercontig_142.59, evm.TU.supercontig_143.8, evm.TU.supercontig_144.11, evm.TU.supercontig_1440.1, evm.TU.supercontig_145.8, evm.TU.supercontig_1456.1, evm.TU.supercontig_146.12, evm.TU.supercontig_146.31, evm.TU.supercontig_146.43, evm.TU.supercontig_146.73, evm.TU.supercontig_1466.2, evm.TU.supercontig_147.13, evm.TU.supercontig_147.16, evm.TU.supercontig_147.21, evm.TU.supercontig_147.24, evm.TU.supercontig_147.28, evm.TU.supercontig_147.7,
evm.TU.supercontig_1476.1, evm.TU.supercontig_148.20, evm.TU.supercontig_148.34, evm.TU.supercontig_148.4, evm.TU.supercontig_148.9, evm.TU.supercontig_149.2, evm.TU.supercontig_149.20, evm.TU.supercontig_15.11, evm.TU.supercontig_15.126, evm.TU.supercontig_15.130, evm.TU.supercontig_15.137, evm.TU.supercontig_15.15, evm.TU.supercontig_15.31, evm.TU.supercontig_15.48, evm.TU.supercontig_15.58, evm.TU.supercontig_15.64, evm.TU.supercontig_15.87, evm.TU.supercontig_150.23, evm.TU.supercontig_150.29, evm.TU.supercontig_150.51, evm.TU.supercontig_151.24, evm.TU.supercontig_151.39, evm.TU.supercontig_151.42, evm.TU.supercontig_151.47, evm.TU.supercontig_152.14,
evm.TU.supercontig_152.18, evm.TU.supercontig_152.43, evm.TU.supercontig_152.68, evm.TU.supercontig_152.69, evm.TU.supercontig_153.8, evm.TU.supercontig_153.9, evm.TU.supercontig_154.4, evm.TU.supercontig_155.18, evm.TU.supercontig_155.5, evm.TU.supercontig_157.19, evm.TU.supercontig_157.33, evm.TU.supercontig_157.44, evm.TU.supercontig_157.47, evm.TU.supercontig_157.5, evm.TU.supercontig_157.56, evm.TU.supercontig_158.13, evm.TU.supercontig_158.23, evm.TU.supercontig_158.8, evm.TU.supercontig_159.14, evm.TU.supercontig_159.21, evm.TU.supercontig_159.3, evm.TU.supercontig_1598.1, evm.TU.supercontig_16.162, evm.TU.supercontig_16.199, evm.TU.supercontig_16.29,
evm.TU.supercontig_16.33, evm.TU.supercontig_16.56, evm.TU.supercontig_16.77, evm.TU.supercontig_16.82, evm.TU.supercontig_16.98, evm.TU.supercontig_161.14, evm.TU.supercontig_161.27, evm.TU.supercontig_161.3, evm.TU.supercontig_162.33, evm.TU.supercontig_162.34, evm.TU.supercontig_163.1, evm.TU.supercontig_163.30, evm.TU.supercontig_165.38, evm.TU.supercontig_1653.1, evm.TU.supercontig_166.19, evm.TU.supercontig_166.2, evm.TU.supercontig_166.50, evm.TU.supercontig_167.12, evm.TU.supercontig_167.20, evm.TU.supercontig_167.21, evm.TU.supercontig_167.25, evm.TU.supercontig_168.9, evm.TU.supercontig_1688.1, evm.TU.supercontig_169.35, evm.TU.supercontig_169.38,
evm.TU.supercontig_169.47, evm.TU.supercontig_169.50, evm.TU.supercontig_169.6, evm.TU.supercontig_17.104, evm.TU.supercontig_17.106, evm.TU.supercontig_17.139, evm.TU.supercontig_17.154, evm.TU.supercontig_17.173, evm.TU.supercontig_17.194, evm.TU.supercontig_17.196, evm.TU.supercontig_17.60, evm.TU.supercontig_17.62, evm.TU.supercontig_17.9, evm.TU.supercontig_17.95, evm.TU.supercontig_17.97, evm.TU.supercontig_170.2, evm.TU.supercontig_170.24, evm.TU.supercontig_170.30, evm.TU.supercontig_170.31, evm.TU.supercontig_170.33, evm.TU.supercontig_170.38, evm.TU.supercontig_170.48, evm.TU.supercontig_171.11, evm.TU.supercontig_171.21, evm.TU.supercontig_171.5,
evm.TU.supercontig_173.11, evm.TU.supercontig_173.15, evm.TU.supercontig_174.3, evm.TU.supercontig_175.25, evm.TU.supercontig_175.26, evm.TU.supercontig_175.27, evm.TU.supercontig_175.9, evm.TU.supercontig_177.18, evm.TU.supercontig_1770.1, evm.TU.supercontig_178.1, evm.TU.supercontig_178.2, evm.TU.supercontig_178.20, evm.TU.supercontig_178.27, evm.TU.supercontig_178.36, evm.TU.supercontig_179.9, evm.TU.supercontig_18.104, evm.TU.supercontig_18.11, evm.TU.supercontig_18.120, evm.TU.supercontig_18.140, evm.TU.supercontig_18.15, evm.TU.supercontig_18.16, evm.TU.supercontig_18.192, evm.TU.supercontig_18.2, evm.TU.supercontig_18.226, evm.TU.supercontig_18.232,
evm.TU.supercontig_18.247, evm.TU.supercontig_18.39, evm.TU.supercontig_18.5, evm.TU.supercontig_18.56, evm.TU.supercontig_18.57, evm.TU.supercontig_18.9, evm.TU.supercontig_180.22, evm.TU.supercontig_182.17, evm.TU.supercontig_182.23, evm.TU.supercontig_182.5, evm.TU.supercontig_183.26, evm.TU.supercontig_183.29, evm.TU.supercontig_183.35, evm.TU.supercontig_1834.1, evm.TU.supercontig_184.13, evm.TU.supercontig_184.28, evm.TU.supercontig_184.3, evm.TU.supercontig_184.5, evm.TU.supercontig_185.10, evm.TU.supercontig_186.10, evm.TU.supercontig_186.15, evm.TU.supercontig_186.3, evm.TU.supercontig_187.12, evm.TU.supercontig_187.16, evm.TU.supercontig_188.1,
evm.TU.supercontig_188.18, evm.TU.supercontig_188.21, evm.TU.supercontig_189.31, evm.TU.supercontig_189.36, evm.TU.supercontig_189.6, evm.TU.supercontig_19.103, evm.TU.supercontig_19.124, evm.TU.supercontig_19.134, evm.TU.supercontig_19.142, evm.TU.supercontig_19.143, evm.TU.supercontig_19.170, evm.TU.supercontig_19.180, evm.TU.supercontig_19.189, evm.TU.supercontig_19.212, evm.TU.supercontig_19.214, evm.TU.supercontig_19.253, evm.TU.supercontig_19.269, evm.TU.supercontig_19.270, evm.TU.supercontig_19.29, evm.TU.supercontig_19.44, evm.TU.supercontig_19.60, evm.TU.supercontig_19.68, evm.TU.supercontig_19.7, evm.TU.supercontig_19.9, evm.TU.supercontig_19.98,
evm.TU.supercontig_190.35, evm.TU.supercontig_190.36, evm.TU.supercontig_1914.1, evm.TU.supercontig_192.15, evm.TU.supercontig_192.18, evm.TU.supercontig_192.2, evm.TU.supercontig_192.4, evm.TU.supercontig_193.13, evm.TU.supercontig_193.14, evm.TU.supercontig_194.8, evm.TU.supercontig_194.9, evm.TU.supercontig_1944.2, evm.TU.supercontig_195.1, evm.TU.supercontig_195.17, evm.TU.supercontig_195.40, evm.TU.supercontig_195.41, evm.TU.supercontig_195.9, evm.TU.supercontig_197.19, evm.TU.supercontig_197.21, evm.TU.supercontig_197.29, evm.TU.supercontig_1971.1, evm.TU.supercontig_198.18, evm.TU.supercontig_198.40, evm.TU.supercontig_199.12, evm.TU.supercontig_199.13,
evm.TU.supercontig_2.130, evm.TU.supercontig_2.140, evm.TU.supercontig_2.156, evm.TU.supercontig_2.160, evm.TU.supercontig_2.161, evm.TU.supercontig_2.191, evm.TU.supercontig_2.195, evm.TU.supercontig_2.2, evm.TU.supercontig_2.235, evm.TU.supercontig_2.247, evm.TU.supercontig_2.256, evm.TU.supercontig_2.267, evm.TU.supercontig_2.270, evm.TU.supercontig_2.272, evm.TU.supercontig_2.275, evm.TU.supercontig_2.276, evm.TU.supercontig_2.295, evm.TU.supercontig_2.297, evm.TU.supercontig_2.3, evm.TU.supercontig_2.318, evm.TU.supercontig_2.322, evm.TU.supercontig_2.332, evm.TU.supercontig_2.339, evm.TU.supercontig_2.345, evm.TU.supercontig_2.351,
evm.TU.supercontig_2.383, evm.TU.supercontig_2.426, evm.TU.supercontig_2.433, evm.TU.supercontig_2.439, evm.TU.supercontig_2.440, evm.TU.supercontig_2.52, evm.TU.supercontig_2.66, evm.TU.supercontig_2.7, evm.TU.supercontig_2.74, evm.TU.supercontig_2.88, evm.TU.supercontig_2.97, evm.TU.supercontig_20.101, evm.TU.supercontig_20.128, evm.TU.supercontig_20.137, evm.TU.supercontig_20.205, evm.TU.supercontig_20.220, evm.TU.supercontig_20.237, evm.TU.supercontig_20.31, evm.TU.supercontig_20.50, evm.TU.supercontig_20.59, evm.TU.supercontig_20.91, evm.TU.supercontig_200.21, evm.TU.supercontig_200.26, evm.TU.supercontig_201.2, evm.TU.supercontig_202.18,
evm.TU.supercontig_2026.1, evm.TU.supercontig_203.12, evm.TU.supercontig_204.2, evm.TU.supercontig_205.16, evm.TU.supercontig_205.9, evm.TU.supercontig_2061.2, evm.TU.supercontig_207.19, evm.TU.supercontig_207.6, evm.TU.supercontig_208.5, evm.TU.supercontig_2085.2, evm.TU.supercontig_209.26, evm.TU.supercontig_21.103, evm.TU.supercontig_21.104, evm.TU.supercontig_21.11, evm.TU.supercontig_21.119, evm.TU.supercontig_21.125, evm.TU.supercontig_21.126, evm.TU.supercontig_21.136, evm.TU.supercontig_21.148, evm.TU.supercontig_21.150, evm.TU.supercontig_21.17, evm.TU.supercontig_21.186, evm.TU.supercontig_21.187, evm.TU.supercontig_21.197, evm.TU.supercontig_21.21,
evm.TU.supercontig_21.210, evm.TU.supercontig_21.224, evm.TU.supercontig_21.247, evm.TU.supercontig_21.69, evm.TU.supercontig_21.80, evm.TU.supercontig_21.90, evm.TU.supercontig_211.11, evm.TU.supercontig_211.13, evm.TU.supercontig_211.20, evm.TU.supercontig_211.30, evm.TU.supercontig_211.32, evm.TU.supercontig_211.37, evm.TU.supercontig_211.9, evm.TU.supercontig_213.10, evm.TU.supercontig_213.12, evm.TU.supercontig_213.5, evm.TU.supercontig_214.12, evm.TU.supercontig_214.6, evm.TU.supercontig_216.12, evm.TU.supercontig_216.6, evm.TU.supercontig_2169.1, evm.TU.supercontig_217.8, evm.TU.supercontig_2176.1, evm.TU.supercontig_2198.1, evm.TU.supercontig_2199.1,
evm.TU.supercontig_22.13, evm.TU.supercontig_22.17, evm.TU.supercontig_22.44, evm.TU.supercontig_22.5, evm.TU.supercontig_22.80, evm.TU.supercontig_220.2, evm.TU.supercontig_222.11, evm.TU.supercontig_224.3, evm.TU.supercontig_227.1, evm.TU.supercontig_228.17, evm.TU.supercontig_228.23, evm.TU.supercontig_228.24, evm.TU.supercontig_229.11, evm.TU.supercontig_229.6, evm.TU.supercontig_23.125, evm.TU.supercontig_23.129, evm.TU.supercontig_23.137, evm.TU.supercontig_23.158, evm.TU.supercontig_23.162, evm.TU.supercontig_23.167, evm.TU.supercontig_23.171, evm.TU.supercontig_23.19, evm.TU.supercontig_23.36, evm.TU.supercontig_23.43, evm.TU.supercontig_23.49,
evm.TU.supercontig_23.54, evm.TU.supercontig_23.9, evm.TU.supercontig_23.91, evm.TU.supercontig_23.95, evm.TU.supercontig_23.99, evm.TU.supercontig_231.1, evm.TU.supercontig_232.2, evm.TU.supercontig_232.5, evm.TU.supercontig_233.26, evm.TU.supercontig_234.15, evm.TU.supercontig_234.2, evm.TU.supercontig_234.7, evm.TU.supercontig_236.2, evm.TU.supercontig_2373.3, evm.TU.supercontig_24.33, evm.TU.supercontig_24.66, evm.TU.supercontig_24.71, evm.TU.supercontig_24.86, evm.TU.supercontig_245.1, evm.TU.supercontig_247.4, evm.TU.supercontig_25.104, evm.TU.supercontig_25.139, evm.TU.supercontig_25.144, evm.TU.supercontig_25.171, evm.TU.supercontig_25.172,
evm.TU.supercontig_25.199, evm.TU.supercontig_25.2, evm.TU.supercontig_25.57, evm.TU.supercontig_25.69, evm.TU.supercontig_25.71, evm.TU.supercontig_25.81, evm.TU.supercontig_25.84, evm.TU.supercontig_25.98, evm.TU.supercontig_2515.1, evm.TU.supercontig_254.3, evm.TU.supercontig_254.4, evm.TU.supercontig_256.1, evm.TU.supercontig_2587.1, evm.TU.supercontig_259.6, evm.TU.supercontig_2596.1, evm.TU.supercontig_26.10, evm.TU.supercontig_26.15, evm.TU.supercontig_26.183, evm.TU.supercontig_26.184, evm.TU.supercontig_26.185, evm.TU.supercontig_26.186, evm.TU.supercontig_26.2, evm.TU.supercontig_26.207, evm.TU.supercontig_26.213, evm.TU.supercontig_26.24,
evm.TU.supercontig_26.25, evm.TU.supercontig_26.273, evm.TU.supercontig_26.274, evm.TU.supercontig_26.294, evm.TU.supercontig_26.308, evm.TU.supercontig_26.314, evm.TU.supercontig_26.7, evm.TU.supercontig_26.78, evm.TU.supercontig_26.8, evm.TU.supercontig_26.88, evm.TU.supercontig_260.2, evm.TU.supercontig_2600.1, evm.TU.supercontig_261.4, evm.TU.supercontig_264.14, evm.TU.supercontig_2654.1, evm.TU.supercontig_266.1, evm.TU.supercontig_267.1, evm.TU.supercontig_268.1, evm.TU.supercontig_27.12, evm.TU.supercontig_27.121, evm.TU.supercontig_27.122, evm.TU.supercontig_27.128, evm.TU.supercontig_27.150, evm.TU.supercontig_27.16, evm.TU.supercontig_27.163,
evm.TU.supercontig_27.18, evm.TU.supercontig_27.220, evm.TU.supercontig_27.236, evm.TU.supercontig_27.239, evm.TU.supercontig_27.35, evm.TU.supercontig_27.60, evm.TU.supercontig_27.98, evm.TU.supercontig_271.7, evm.TU.supercontig_272.3, evm.TU.supercontig_273.3, evm.TU.supercontig_274.3, evm.TU.supercontig_2750.1, evm.TU.supercontig_278.2, evm.TU.supercontig_28.104, evm.TU.supercontig_28.112, evm.TU.supercontig_28.116, evm.TU.supercontig_28.125, evm.TU.supercontig_28.141, evm.TU.supercontig_28.161, evm.TU.supercontig_28.18, evm.TU.supercontig_28.20, evm.TU.supercontig_28.39, evm.TU.supercontig_28.55, evm.TU.supercontig_28.56, evm.TU.supercontig_28.73,
evm.TU.supercontig_28.86, evm.TU.supercontig_28.93, evm.TU.supercontig_282.6, evm.TU.supercontig_283.3, evm.TU.supercontig_283.4, evm.TU.supercontig_285.6, evm.TU.supercontig_287.3, evm.TU.supercontig_288.7, evm.TU.supercontig_289.4, evm.TU.supercontig_289.5, evm.TU.supercontig_29.104, evm.TU.supercontig_29.110, evm.TU.supercontig_29.116, evm.TU.supercontig_29.118, evm.TU.supercontig_29.122, evm.TU.supercontig_29.141, evm.TU.supercontig_29.15, evm.TU.supercontig_29.156, evm.TU.supercontig_29.157, evm.TU.supercontig_29.25, evm.TU.supercontig_29.47, evm.TU.supercontig_29.71, evm.TU.supercontig_29.79, evm.TU.supercontig_29.94, evm.TU.supercontig_29.96
